A KEGG organism pathway
Organism: Pseudomonas veronii (Prokaryotes > Bacteria > other Gammaproteobacteria > Pseudomonas)
The steps and any description are KEGG's general ones. This genome's genes are matched to them by orthology.

Reactions
* L-4-Hydroxyphenylglycine + L-Arginine + L-Serine => Nocardicin G. 5 ATP + 3 L-4-Hydroxyphenylglycine + L-Arginine + L-Serine + H2O <=> 5 AMP + 5 Diphosphate + Nocardicin G + L-4-Hydroxyphenylglycyl-L-arginine (R10880). Catalysed by MbtH protein: PverR02_22280.
* L-Aspartate => 4-Phospho-L-aspartate. ATP + L-Aspartate <=> ADP + 4-Phospho-L-aspartate (R00480, EC 2.7.2.4). Catalysed by aspartate kinase: PverR02_24180, PverR02_20540.
* Sulfate => Adenylyl sulfate. ATP + Sulfate <=> Diphosphate + Adenylyl sulfate (R00529, EC 2.7.7.4). Catalysed by bifunctional enzyme CysN/CysC: PverR02_04055; sulfate adenylyltransferase subunit 2: PverR02_04050.
* Pyruvate + L-Aspartate 4-semialdehyde => (2S,4S)-4-Hydroxy-2,3,4,5-tetrahydrodipicolinate. L-Aspartate 4-semialdehyde + Pyruvate <=> (2S,4S)-4-Hydroxy-2,3,4,5-tetrahydrodipicolinate + H2O (R10147, EC 4.3.3.7). Catalysed by 4-hydroxy-tetrahydrodipicolinate synthase: PverR02_11085, PverR02_17020, PverR02_07525.
* (2S,4S)-4-Hydroxy-2,3,4,5-tetrahydrodipicolinate => 2,3,4,5-Tetrahydrodipicolinate. 2,3,4,5-Tetrahydrodipicolinate + NAD+ + H2O <=> (2S,4S)-4-Hydroxy-2,3,4,5-tetrahydrodipicolinate + NADH + H+ (R04198, EC 1.17.1.8). Catalysed by 4-hydroxy-tetrahydrodipicolinate reductase: PverR02_26850.
* (2S,4S)-4-Hydroxy-2,3,4,5-tetrahydrodipicolinate => 2,3,4,5-Tetrahydrodipicolinate. 2,3,4,5-Tetrahydrodipicolinate + NADP+ + H2O <=> (2S,4S)-4-Hydroxy-2,3,4,5-tetrahydrodipicolinate + NADPH + H+ (R04199, EC 1.17.1.8). Catalysed by 4-hydroxy-tetrahydrodipicolinate reductase: PverR02_26850.
* Tabtoxinine-beta-lactam => N1-Acetyl-tabtoxinine-beta-lactam. Acetyl-CoA + Tabtoxinine-beta-lactam <=> CoA + N1-Acetyl-tabtoxinine-beta-lactam (R10893, EC 2.3.1.-). Catalysed by acetyltransferase: PverR02_02945.

Other genes on the map
* PverR02_21530: aspartate-semialdehyde dehydrogenase [K00133; EC 1.2.1.11]

This pathway is Monobactam biosynthesis - Pseudomonas veronii.
KEGG pathway pvr00261
Class: Metabolism > Biosynthesis of other secondary metabolites
